N-acetylmuramate degradation in Streptomyces silvensis

Class: Amino-sugar metabolism. Proteins placed by automatic annotation (unreviewed entries).

Member: N-acetylmuramic acid 6-phosphate etherase (EC 4.2.1.126). Genes: murQ (AT728_05365, A0A0W7XAC7)
  N-acetyl-D-muramate 6-phosphate + H2O = N-acetyl-D-glucosamine 6-phosphate + (R)-lactate [RHEA:26410]
